# Glycosaminoglycan biosynthesis - chondroitin sulfate / dermatan sulfate - Takifugu rubripes (torafugu)
KEGG pathway tru00532
Organism: Takifugu rubripes (torafugu) (Eukaryotes > Animals > Fishes > other Teleostei)
Projected from a reference pathway through KEGG orthologs, so not all of it need apply to this organism.
Class: Metabolism > Glycan biosynthesis and metabolism

[Glycosaminoglycan biosynthesis, linkage tetrasaccharide (module M00057, complete in this genome)]
Step 1: [Protein]-L-serine => (Xyl)1 (Ser)1. UDP-D-xylose + [Protein]-L-serine <=> UDP + G00154 (R05925, EC 2.4.2.26). Catalysed by protein xylosyltransferase: xylt2 (101063640), 101066747, xylt1 (101067123).
Step 2: (Xyl)1 (Ser)1 => (Gal)1 (Xyl)1 (Ser)1. UDP-D-galactose + G00154 <=> UDP + G00155 (R05926, EC 2.4.1.133). Catalysed by xylosylprotein 4-beta-galactosyltransferase: b4galt7 (778009).
Step 3: (Gal)1 (Xyl)1 (Ser)1 => (Gal)2 (Xyl)1 (Ser)1. UDP-D-galactose + G00155 <=> UDP + G00156 (R05927, EC 2.4.1.134). Catalysed by galactosylxylosylprotein 3-beta-galactosyltransferase: b3galt6 (777996).
Step 4: (Gal)2 (Xyl)1 (Ser)1 => (Gal)2 (GlcA)1 (Xyl)1 (Ser)1. UDP-D-glucuronate + G00156 <=> UDP + G00157 (R05928, EC 2.4.1.135). Catalysed by galactosylgalactosylxylosylprotein 3-beta-glucuronosyltransferase 3: b3gat3 (654312).

[Glycosaminoglycan biosynthesis, chondroitin sulfate backbone (module M00058, complete in this genome)]
Step 1: (Gal)2 (GlcA)1 (Xyl)1 (Ser)1 => (Gal)2 (GalNAc)1 (GlcA)1 (Xyl)1 (Ser)1. UDP-N-acetyl-D-galactosamine + G00157 <=> UDP + G00158 (R05929, EC 2.4.1.174). Catalysed by chondroitin sulfate N-acetylgalactosaminyltransferase 1/2: 101071007, csgalnact2 (101079052), csgalnact1a (101079135).
Step 2: (Gal)2 (GalNAc)1 (GlcA)1 (Xyl)1 (Ser)1 => (Gal)2 (GalNAc)1 (GlcA)2 (Xyl)1 (Ser)1. UDP-D-glucuronate + G00158 <=> UDP + G00159 (R05931, EC 2.4.1.226). Catalysed by chondroitin polymerizing factor: chpfa (101061544); chondroitin polymerizing factor 2: chpf2 (101061867); chondroitin sulfate synthase: chsy1 (101067591), 115251938.
Step 3: (Gal)2 (GalNAc)1 (GlcA)2 (Xyl)1 (Ser)1 => (Gal)2 (GalNAc)2 (GlcA)2 (Xyl)1 (Ser)1. UDP-N-acetyl-D-galactosamine + G00159 <=> UDP + G00160 (R05932, EC 2.4.1.175). Catalysed by chondroitin polymerizing factor: chpfa; chondroitin sulfate synthase: chsy1, 115251938.

[Further reactions]
- Chondroitin <=> Dermatan (R04104, EC 5.1.3.19). Catalysed by chondroitin-glucuronate 5-epimerase: dselb (101071362), dse (101074978).

[Other genes on the map]
- chst13 (101068940): carbohydrate sulfotransferase 11-like isoform X2 [K01017; EC 2.8.2.5]
- chst11 (101077961): carbohydrate sulfotransferase 11 isoform X1 [K01017; EC 2.8.2.5]
- chst3b (101077764): carbohydrate sulfotransferase 3 [K01020; EC 2.8.2.17]
- chst3a (101080112): carbohydrate sulfotransferase 3-like [K01020; EC 2.8.2.17]
- usta (101078402): uronyl 2-sulfotransferase isoform X1 [K03193; EC 2.8.2.-]
- 101066821: carbohydrate sulfotransferase 12 [K04742; EC 2.8.2.5]
- 101070395: carbohydrate sulfotransferase 12-like [K04742; EC 2.8.2.5]
- 101072910: carbohydrate sulfotransferase 12-like isoform X1 [K04742; EC 2.8.2.5]
- 101074614: carbohydrate sulfotransferase 12-like [K04742; EC 2.8.2.5]
- 101075424: carbohydrate sulfotransferase 12-like [K04742; EC 2.8.2.5]
- 105419792: carbohydrate sulfotransferase 12-like [K04742; EC 2.8.2.5]
- chst7 (101064718): carbohydrate sulfotransferase 7 [K04743; EC 2.8.2.17]
- chst14 (101073313): carbohydrate sulfotransferase 14 [K08105; EC 2.8.2.35]
- 101062081: carbohydrate sulfotransferase 15-like isoform X1 [K08106; EC 2.8.2.33]
- chst15b (101075284): carbohydrate sulfotransferase 15 [K08106; EC 2.8.2.33]

[Modules complete in this genome]
- Glycosaminoglycan biosynthesis, linkage tetrasaccharide (M00057)
- Glycosaminoglycan biosynthesis, chondroitin sulfate backbone (M00058)
